# Protein homeostasis > protein quality control > Hsp90 chaperone system > Hsp90-co-chaperone (P23)

Organism: Elaeis guineensis
Source: MapMan bin assignment (PLAZA 5.0)

Genes assigned to this bin (6):
p5.00_sc00008_p0060, p5.00_sc00031_p0005, p5.00_sc00054_p0093, p5.00_sc00094_p0058, p5.00_sc00375_p0009, p5.00_sc03395_p0001

Identifier: 19.1.6.2
Parent bin: Protein homeostasis > protein quality control > Hsp90 chaperone system
